Cysteine and methionine metabolism - Streptomyces citrinus
KEGG pathway scit00270
Organism: Streptomyces citrinus (Prokaryotes > Bacteria > Actinomycetota > Streptomyces)
Derived from the reference map by orthology, which does not show that the pathway is active here.
Only part of this genome's gene assignments is listed here.
Class: Metabolism > Amino acid metabolism

Cysteine and methionine are sulfur-containing amino acids. Cysteine is synthesized from serine through different pathways in different organism groups. In bacteria and plants, cysteine is converted from serine (via acetylserine) by transfer of hydrogen sulfide. In animals, methionine-derived homocysteine is used as sulfur source and its condensation product with serine (cystathionine) is converted to cysteine. Cysteine is metabolized to pyruvate in multiple routes. Methionine is an essential amino acid, which animals cannot synthesize. In bacteria and plants, methionine is synthesized from aspartate. S-Adenosylmethionine (SAM), synthesized from methionine and ATP, is a methyl group donor in many important transfer reactions including DNA methylation for regulation of gene expression. SAM may also be used to regenerate methionine in the methionine salvage pathway.

Methionine degradation (module M00035, partly present)
1. L-Methionine => S-Adenosyl-L-methionine. Orthophosphate + Diphosphate + S-Adenosyl-L-methionine <=> ATP + L-Methionine + H2O (R00177, EC 2.5.1.6). Catalysed by S-adenosylmethionine synthetase: metK (V2W30_06535).
2. S-Adenosyl-L-methionine => S-Adenosyl-L-homocysteine. Reaction R04858.
3. S-Adenosyl-L-homocysteine => L-Homocysteine. S-Adenosyl-L-homocysteine + H2O <=> Adenosine + L-Homocysteine (R00192, EC 3.13.2.1). Catalysed by adenosylhomocysteinase: ahcY (V2W30_23870).
4. L-Serine + L-Homocysteine => L-Cystathionine. Reaction R01290.

Further reactions
- S-Methyl-5-thio-D-ribose 1-phosphate <=> S-Methyl-5-thio-D-ribulose 1-phosphate (R04420, EC 5.3.1.23). Catalysed by methylthioribose-1-phosphate isomerase: mtnA (V2W30_23930).
- L-Aspartate => 4-Phospho-L-aspartate. ATP + L-Aspartate <=> ADP + 4-Phospho-L-aspartate (R00480, EC 2.7.2.4). Catalysed by aspartate kinase: V2W30_21230.
- L-Homoserine => O-Phospho-L-homoserine. ATP + L-Homoserine <=> ADP + O-Phospho-L-homoserine (R01771, EC 2.7.1.39). Catalysed by homoserine kinase: thrB (V2W30_27115).
- L-Cystathionine => L-Homocysteine. L-Cystathionine + H2O <=> L-Homocysteine + Ammonia + Pyruvate (R01286, EC 4.4.1.13). Catalysed by cysteine-S-conjugate beta-lyase: V2W30_21110.
- L-Homocysteine => L-Methionine. 5-Methyltetrahydrofolate + L-Homocysteine <=> Tetrahydrofolate + L-Methionine (R00946, EC 2.1.1.13). Catalysed by 5-methyltetrahydrofolate--homocysteine methyltransferase: metH (V2W30_07715).
- L-Methionine => Methanethiol. L-Methionine + H2O <=> Methanethiol + Ammonia + 2-Oxobutanoate (R00654, EC 4.4.1.11). Catalysed by methionine-gamma-lyase: V2W30_05475.
- L-Homocysteine => L-Methionine. S-Methyl-L-methionine + L-Homocysteine <=> 2 L-Methionine (R11063, EC 2.1.1.10). Catalysed by homocysteine S-methyltransferase: mmuM (V2W30_31155).
- (S)-2-Aminobutanoate => gamma-L-Glutamyl-L-2-aminobutyrate. ATP + L-Glutamate + (S)-2-Aminobutanoate <=> ADP + Orthophosphate + gamma-L-Glutamyl-L-2-aminobutyrate (R10993, EC 6.3.2.2). Catalysed by glutamate---cysteine ligase: egtA (V2W30_36005).
- L-Cysteine <=> Pyruvate. L-Cysteine + H2O <=> Hydrogen sulfide + Pyruvate + Ammonia (R00782, EC 4.4.1.13). Catalysed by cysteine-S-conjugate beta-lyase: V2W30_21110.
- L-Cystine => Thiocysteine. L-Cystine + H2O <=> Pyruvate + Ammonia + Thiocysteine (R02408, EC 4.4.1.13). Catalysed by cysteine-S-conjugate beta-lyase: V2W30_21110.
- O-Phospho-L-serine <=> 3-Phosphonooxypyruvate. O-Phospho-L-serine + 2-Oxoglutarate <=> 3-Phosphonooxypyruvate + L-Glutamate (R04173, EC 2.6.1.52). Catalysed by phosphoserine aminotransferase: serC (V2W30_17720).
- 3-Phosphonooxypyruvate <=> 3-Phospho-D-glycerate. 3-Phospho-D-glycerate + NAD+ <=> 3-Phosphonooxypyruvate + NADH + H+ (R01513, EC 1.1.1.95). Catalysed by D-3-phosphoglycerate dehydrogenase / 2-oxoglutarate reductase: serA (V2W30_28040).
